Pyridoxal 5'-phosphate salvage in Phenylobacterium deserti

Class: Cofactor metabolism. Proteins placed by automatic annotation (unreviewed entries).

Sub-pathway: pyridoxal 5'-phosphate from pyridoxine 5'-phosphate
Step 1 of 1: pyridoxal 5'-phosphate synthase (EC 1.4.3.5). Genes: pdxH (DJ018_08365, A0A328AYL3)
  pyridoxine 5'-phosphate + O2 = pyridoxal 5'-phosphate + H2O2 [RHEA:15149]
  pyridoxamine 5'-phosphate + O2 + H2O = pyridoxal 5'-phosphate + H2O2 + NH4(+) [RHEA:15817]
